Malonyl-CoA biosynthesis in Otolemur garnettii

Class: Lipid metabolism. Proteins placed by automatic annotation (unreviewed entries).

Sub-pathway: malonyl-CoA from acetyl-CoA
Step 1 of 1: acetyl-CoA carboxylase (EC 6.4.1.2). Genes: ACACB (H0WWB9), ENSOGAG00000013795.2 (H0X9V4)
  hydrogencarbonate + acetyl-CoA + ATP = malonyl-CoA + ADP + phosphate + H(+) [RHEA:11308]
